3-deoxy-D-manno-octulosonate biosynthesis in Sulfuriferula multivorans

Class: Carbohydrate biosynthesis. Proteins placed by automatic annotation (unreviewed entries).

Sub-pathway: 3-deoxy-D-manno-octulosonate from D-ribulose 5-phosphate
Step 2 of 3: 3-deoxy-8-phosphooctulonate synthase (EC 2.5.1.55). Genes: kdsA (SFMTTN_2382, A0A401JG15)
  D-arabinose 5-phosphate + phosphoenolpyruvate + H2O = 3-deoxy-alpha-D-manno-2-octulosonate-8-phosphate + phosphate [RHEA:14053]
